MapMan bin: Clade-specific metabolism > Brassicaceae > glucosinolate degradation
Species: Petunia axillaris
Database: MapMan bin assignment (PLAZA 5.0)
Identifier: 30.1.2
Parent bin: Clade-specific metabolism > Brassicaceae
Child terms with annotated genes: Clade-specific metabolism > Brassicaceae > glucosinolate degradation > nitrilase (1)

Clade-specific metabolism > Brassicaceae > glucosinolate degradation > nitrilase (1):
Peaxi162Scf00224g00516
